A KEGG organism pathway
Organism: Streptomyces parvulus (Prokaryotes > Bacteria > Actinomycetota > Streptomyces)
Projected from a reference pathway through KEGG orthologs, so not all of it need apply to this organism.

## Reactions
Formaldehyde => Formate. Formaldehyde + NAD+ + H2O <=> Formate + NADH + H+ (R00604, EC 1.2.1.46). Catalysed by glutathione-independent formaldehyde dehydrogenase: Spa2297_14070.
Chloroacetaldehyde => Chloroacetic acid. Chloroacetaldehyde + NAD+ + H2O <=> Chloroacetic acid + NADH + H+ (R05286, EC 1.2.1.3). Catalysed by aldehyde dehydrogenase (NAD+): Spa2297_06695, Spa2297_18110, Spa2297_20795.
Chloroacetic acid => Glycolate. Chloroacetic acid + H2O <=> Glycolate + Hydrochloric acid (R05287, EC 3.8.1.2, 3.8.1.3). Catalysed by 2-haloacid dehalogenase: Spa2297_06060; haloacetate dehalogenase: Spa2297_02820, Spa2297_29120.
trans-3-Chloro-2-propene-1-ol => trans-3-Chloroallyl aldehyde. trans-3-Chloro-2-propene-1-ol + NAD+ <=> trans-3-Chloroallyl aldehyde + NADH + H+ (R05233, EC 1.1.1.1). Catalysed by S-(hydroxymethyl)glutathione dehydrogenase / alcohol dehydrogenase: Spa2297_06690; alcohol dehydrogenase, propanol-preferring: Spa2297_01890, Spa2297_33335.
trans-3-Chloroallyl aldehyde => trans-3-Chloroacrylic acid. trans-3-Chloroallyl aldehyde + H2O <=> trans-3-Chloroacrylic acid + 2 H+ (R05237, EC 1.2.1.3). Catalysed by aldehyde dehydrogenase (NAD+): Spa2297_06695, Spa2297_18110, Spa2297_20795.
cis-3-Chloro-2-propene-1-ol => cis-3-Chloroallyl aldehyde. cis-3-Chloro-2-propene-1-ol + NAD+ <=> cis-3-Chloroallyl aldehyde + NADH + H+ (R05234, EC 1.1.1.1). Catalysed by S-(hydroxymethyl)glutathione dehydrogenase / alcohol dehydrogenase: Spa2297_06690; alcohol dehydrogenase, propanol-preferring: Spa2297_01890, Spa2297_33335.
cis-3-Chloroallyl aldehyde => cis-3-Chloroacrylic acid. cis-3-Chloroallyl aldehyde + H2O <=> cis-3-Chloroacrylic acid + 2 H+ (R05238, EC 1.2.1.3). Catalysed by aldehyde dehydrogenase (NAD+): Spa2297_06695, Spa2297_18110, Spa2297_20795.

This pathway is Chloroalkane and chloroalkene degradation - Streptomyces parvulus.
KEGG pathway spav00625
Class: Metabolism > Xenobiotics biodegradation and metabolism
